RNA processing > organelle machinery > ribonuclease activities > exoribonuclease (ERIL)
Malus domestica, MapMan bin assignment (PLAZA 5.0)

Identifier: 16.11.1.6
Parent bin: RNA processing > organelle machinery > ribonuclease activities

Genes assigned to this bin (1):
- MD11G1255900
